# Nitrogen metabolism - Glaciecola sp. 4H-3-7+YE-5
KEGG pathway gag00910
Organism: Glaciecola sp. 4H-3-7+YE-5 (Prokaryotes > Bacteria > other Gammaproteobacteria > Glaciecola)
Genes are placed on KEGG's reference pathway by orthology. The organism may not use every step.
Class: Metabolism > Energy metabolism

The biological process of the nitrogen cycle is a complex interplay among many microorganisms catalyzing different reactions, where nitrogen is found in various oxidation states ranging from +5 in nitrate to -3 in ammonia. The core nitrogen cycle involves four reduction pathways and two oxidation pathways. Nitrogen fixation is the process of reducing atmospheric molecular nitrogen to ammonia, a biologically useful reduced form incorporated into amino acids and other vital compounds. The ability of fixing atmospheric nitrogen by the nitrogenase enzyme complex is present in restricted prokaryotes (diazotrophs). The other reduction pathways are assimilatory nitrate reduction and dissimilatory nitrate reduction both for conversion to ammonia, and denitrification. Denitrification is a respiration in which nitrate or nitrite is reduced as a terminal electron acceptor under low oxygen or anoxic conditions, producing gaseous nitrogen compounds (N2, NO and N2O) to the atmosphere. The two oxidation pathways are nitrification and anaerobic ammonium oxidation (anammox). Nitrification is the oxidation of ammonia (NH3) with oxygen into nitrite followed by the oxidation of nitrite into nitrate. The first step is performed by ammonia-oxidizing microorganisms (e.g., Nitrosomonas and Nitrosococcus) and the second step by nitrite-oxidizing microorganisms (e.g., Nitrobacter). Anammox is a biochemical process of oxidizing ammonium (NH4+) into dinitrogen gas (N2) using nitrite as an electron acceptor. It occurs in the anammoxosome, a membrane bound compartment inside the cytoplasm, of anammox bacteria (e.g., Planctomycetes).

[Assimilatory nitrate reduction, nitrate => ammonia (module M00531, partly present)]
1) Nitrate <=> Nitrite. Nitrite + Acceptor + H2O <=> Nitrate + Reduced acceptor (R00798, EC 1.7.99.-). Catalysed by assimilatory nitrate reductase catalytic subunit: Glaag_1918.
2) Nitrite => Ammonia. Ammonia + 3 NAD+ + 2 H2O <=> Nitrite + 3 NADH + 3 H+ (R00787, EC 1.7.1.15). Catalysed by nitrite reductase (NADH) large subunit: Glaag_1916; nitrite reductase (NADH) small subunit: Glaag_1917.

[Further reactions]
Ammonia => L-Glutamine. ATP + L-Glutamate + Ammonia <=> ADP + Orthophosphate + L-Glutamine (R00253, EC 6.3.1.2). Catalysed by glutamine synthetase: Glaag_3382, Glaag_4080.
L-Glutamate <=> Ammonia. L-Glutamate + NAD+ + H2O <=> 2-Oxoglutarate + Ammonia + NADH + H+ (R00243, EC 1.4.1.2). Catalysed by glutamate dehydrogenase: Glaag_2252.
L-Glutamate <=> Ammonia. L-Glutamate + NADP+ + H2O <=> 2-Oxoglutarate + Ammonia + NADPH + H+ (R00248, EC 1.4.1.13, 1.4.1.4). Catalysed by glutamate dehydrogenase (NADP+): Glaag_3958; glutamate synthase (NADPH) large chain: Glaag_3751; glutamate synthase (NADPH) small chain: Glaag_3752.
L-Glutamine => L-Glutamate. 2 L-Glutamate + NADP+ <=> L-Glutamine + 2-Oxoglutarate + NADPH + H+ (R00114, EC 1.4.1.13). Catalysed by glutamate synthase (NADPH) large chain: Glaag_3751; glutamate synthase (NADPH) small chain: Glaag_3752.
CO2 => HCO3-. HCO3- + H+ <=> CO2 + H2O (R10092, EC 4.2.1.1). Catalysed by carbonic anhydrase: Glaag_0278.
HCO3- + Cyanate => Carbamate. Cyanate + H+ + HCO3- <=> CO2 + Carbamate (R03546, EC 4.2.1.104). Catalysed by cyanate lyase: Glaag_0887.
2-Nitropropane => Nitrite. Ethylnitronate + Oxygen + Reduced FMN <=> Acetaldehyde + Nitrite + FMN + H2O (R00025, EC 1.13.12.16). Catalysed by nitronate monooxygenase: Glaag_3944.

[Other genes on the map]
Glaag_1949: major facilitator superfamily MFS_1 [K02575]
Glaag_1951: putative nitrate transport protein [K15576]
Glaag_1952: binding-protein-dependent transport systems inner membrane component [K15577]
Glaag_1953: nitrate ABC transporter, ATPase subunits C and D [K15578; EC 7.3.2.4]

[Compounds on the reference map, across all species]
Oxygen; CO2; Ammonia; L-Glutamate; Formate; L-Glutamine; Nitrite; Carbamoyl phosphate; Hydroxylamine; Nitrate; HCO3-; Formamide; Nitric oxide; Nitrogen; Nitrile; Nitrous oxide; Cyanate; Carbamate; Hydrazine; Nitroalkane

[Related pathways]
Arginine biosynthesis; Alanine, aspartate and glutamate metabolism; Cyanoamino acid metabolism; Glyoxylate and dicarboxylate metabolism; Methane metabolism; Other carbon fixation pathways
